phytol salvage pathway

Organism: Zea mays Ki11
Source: MaizeGDB_E2P2_Ki11 E2P2 pathway table (computationally predicted pathway/genome database)

Identifier: PWY-5107
Synonyms: phytyl-PP biosynthesis (from phytol); phytyl-diphosphate biosynthesis (from phytol)
Pathway class: Diterpenoid Biosynthesis
Linked pathways: phytyl diphosphate -> vitamin E biosynthesis (tocopherols) -> phylloquinol biosynthesis; phytol -> chlorophyll a degradation I
Evidence in the reference record: experimental
References: PMID 16306049, 16361393

Summary (from the reference record of this pathway):
General Information: During senescence chlorophyll is degraded by chlorophyllase. This results in the release of large amounts of chlorophyllide and phytol. Although the degradation pathway of chlorophyllide (see chlorophyll a degradation I) has been the subject of a number of studies, the fate of phytol is not so clear. It has been shown that chlorophyll degradation is linked to vitamin E biosynthesis (tocopherols) during senescence, prompting the hypothesis that phytol released from chlorophyll might be channeled into tocopherol synthesis via a salvage pathway. This view was further supported by the phenotype of the Arabidopsis phytol kinase mutant vte5-1. Blocking the first step of phytol salvage, the mutant seed tocopherol levels were reduced to 20% of the wild type[PMID 16361393]. Feeding experiments of Arabidopsis seedlings with radioactive phytol have indeed shown that, besides chlorophyll, free phytol is incorporated into tocopherol and a variety of undefined lipid esters [PMID 16306049]. Moreover, although it is unlikely that large amounts of phytol released from chlorophyll degradation be incorporated into phylloquinone, this compound was nevertheless identified as a product of phytol recycling along with the other lipid esters [PMID 16306049]. Enzymatic steps: Although both enzyme activities required for this pathway (phytol kinase and phytyl-P kinase activities) have been detected in plants, only the enzymes catalyzing the phytol kinase reaction has been isolated: a mutant involved in tocopherol biosynthesis in Arabidopsis (vte5-1) has been shown to be affected in phytyl-P formation. The gene affected by the mutation was subsequently shown to encode a protein with phytol kinase activity when heterologously expressed in E. coli[PMID 16361393].

Reaction steps:
1. phytol + CTP => H+ + phytyl monophosphate + CDP (EC 2.7.1.182; RXN-7683)
   enzyme: phytol kinase, encoded by Zm00030ab066590
2. phytyl monophosphate + a nucleoside triphosphate => phytyl diphosphate + a nucleoside diphosphate (EC 2.7.4; RXN-7763)
   no enzyme is linked to this step in the database

Genes (1): Zm00030ab066590
